A KEGG organism pathway
Organism: Pectobacterium actinidiae (Prokaryotes > Bacteria > Enterobacteria > Pectobacterium)
The steps and any description are KEGG's general ones. This genome's genes are matched to them by orthology.

Reactions:
  Acrylonitrile => Acrylamide. Acrylamide <=> Acrylonitrile + H2O (R05379, EC 4.2.1.84). Catalysed by nitrile hydratase subunit alpha: nthA (M9782_00365); nitrile hydratase subunit beta: nthB (M9782_00360).
  Acrylamide => Acrylic acid. Acrylic acid + Ammonia <=> Acrylamide + H2O (R05551, EC 3.5.1.4). Catalysed by amidase: M9782_00370.
  Phenylacetonitrile => 2-Phenylacetamide. Phenylacetonitrile + H2O <=> 2-Phenylacetamide (R07854, EC 4.2.1.84). Catalysed by nitrile hydratase subunit alpha: nthA; nitrile hydratase subunit beta: nthB.
  2-Phenylacetamide => Phenylacetic acid. 2-Phenylacetamide + H2O <=> Phenylacetic acid + Ammonia (R02540, EC 3.5.1.4). Catalysed by amidase: M9782_00370.
  Phenylacetonitrile => Phenylacetic acid. Phenylacetonitrile + 2 H2O <=> Phenylacetic acid + Ammonia (R07855, EC 3.5.5.1). Catalysed by nitrilase: M9782_01895.

Name of this pathway: Styrene degradation - Pectobacterium actinidiae
KEGG pathway pacb00643
Class: Metabolism > Xenobiotics biodegradation and metabolism
